Molybdopterin biosynthesis in Conyzicola lurida

Class: Cofactor biosynthesis. Proteins placed by automatic annotation (unreviewed entries).

Member: molybdopterin molybdotransferase (EC 2.10.1.1). Genes: HD599_002399 (A0A841AQV3)
  adenylyl-molybdopterin + molybdate = Mo-molybdopterin + AMP + H(+) [RHEA:35047]
Member: GTP 3',8-cyclase (EC 4.1.99.22). Genes: moaA (HD599_002403, A0A841AJJ7)
  GTP + AH2 + S-adenosyl-L-methionine = (8S)-3',8-cyclo-7,8-dihydroguanosine 5'-triphosphate + 5'-deoxyadenosine + L-methionine + A + H(+) [RHEA:49576]
Member: cyclic pyranopterin monophosphate synthase (EC 4.6.1.17). Genes: moaC (HD599_002400, A0A841ALH6)
  (8S)-3',8-cyclo-7,8-dihydroguanosine 5'-triphosphate = cyclic pyranopterin phosphate + diphosphate [RHEA:49580]
